MapMan bin: Protein modification > phosphorylation > protein kinase (SCY1)
Species: Oropetium thomaeum
Database: MapMan bin assignment (PLAZA 5.0)
Identifier: 18.4.15
Parent bin: Protein modification > phosphorylation

Genes assigned to this bin (1):
- Ot_Chr3_g19477
